Organism: Aegilops tauschii
Source: MapMan bin assignment (PLAZA 5.0)

Genes assigned to this bin (1):
- AET7Gv20981700

MapMan bin: Secondary metabolism > phenolics > flavonoid biosynthesis > isoflavonoids > isoflavone synthase
Identifier: 9.2.2.9.1
Parent bin: Secondary metabolism > phenolics > flavonoid biosynthesis > isoflavonoids
